Organism: Medioppia subpectinata. Proteins placed by automatic annotation (unreviewed entries).

Sub-pathway: L-arginine from L-ornithine and carbamoyl phosphate
Step 2 of 3: argininosuccinate synthase (EC 6.3.4.5). Genes: OSB1V03_LOCUS13950 (A0A7R9Q5Q4)
  L-citrulline + L-aspartate + ATP = 2-(N(omega)-L-arginino)succinate + AMP + diphosphate + H(+) [RHEA:10932]

Not placed at a step:
Other members. Genes: OSB1V03_LOCUS10854 (A0A7R9KWP3)

Pathway: L-arginine biosynthesis (amino-acid biosynthesis) in Medioppia subpectinata.
